Pyrimidine synthesis in Bifidobacterium dentium Bd1
Subsystem of AGORA2 Bifidobacterium dentium Bd1, a genome-scale metabolic model of Bifidobacterium dentium Bd1, version 2.01. It holds 12 reactions and 17 genes.

1. Carbamoyl-Phosphate Synthase (Glutamine-Hydrolysing) (CBPS), EC 6.3.5.5
   2 ATP + L-glutamine + H2O + Bicarbonate => 2 ADP + Carbamoyl phosphate + L-glutamate + 2 H+ + phosphate  (cytosol)
   Genes: 401473.3.708_4.peg or 401473.3.709_1.peg

2. aspartate carbamoyltransferase (ASPCT), EC 2.1.3.2
   L-aspartate + Carbamoyl phosphate => N-Carbamoyl-L-aspartate + H+ + phosphate  (cytosol)
   Genes: 401473.3.1036_5.peg

3. Dihydroorotase (DHORTS), EC 3.5.2.3
   (S)-dihydroorotate + H2O <=> N-Carbamoyl-L-aspartate + H+  (cytosol)
   Genes: 401473.3.1038_6.peg

4. CTP Synthase (Glutamine) (CTPS2), EC 6.3.4.2
   ATP + L-glutamine + H2O + UTP => ADP + CTP + L-glutamate + 2 H+ + phosphate  (cytosol)
   Genes: 401473.3.979_19.peg

5. dihydoorotic acid dehydrogenase (quinone8) (DHORD2), EC 1.3.5.2
   (S)-dihydroorotate + Ubiquinone-8 => Orotate + Ubiquinol-8  (cytosol)
   Genes: 401473.3.263_12.peg

6. Orotidine-5-phosphate pyrophosphate phosphoribosyltransferase (OROTPT), EC 2.4.2.10
   Orotate + 5-Phospho-alpha-D-ribose 1-diphosphate => Orotidine 5-phosphate + Diphosphate  (cytosol)
   Genes: 401473.3.1042_13.peg

7. Orotidine-5-Phosphate Decarboxylase (OMPDC), EC 4.1.1.23
   H+ + Orotidine 5-phosphate => CO2 + UMP  (cytosol)
   Genes: 401473.3.1039_14.peg or 401473.3.710_14.peg

8. dihydroorotic acid (menaquinone-8) (DHORD5), EC 1.3.5.2
   (S)-dihydroorotate + Menaquinone 8 => Menaquinol 8 + Orotate  (cytosol)
   Genes: 401473.3.263_12.peg

9. Uridine Kinase (ATP:Uridine) (URIK1), EC 2.7.1.213, 2.7.1.48
   ATP + Uridine => ADP + H+ + UMP  (cytosol)
   Genes: BDP_RS04045

10. uridine kinase (GTP:Uridine) (URIK2), EC 2.7.1.48
   GTP + Uridine => GDP + H+ + UMP  (cytosol)
   Genes: BDP_RS04045

11. uridine kinase (ITP:Uridine) (URIK3), EC 2.7.1.48
   ITP(3-) + Uridine => H+ + IDP(3-) + UMP  (cytosol)
   Genes: BDP_RS04045

12. yUMP synthetase (YUMPS), EC 4.2.1.70
   alpha-D-Ribose 5-phosphate + uracil <=> H2O + Pseudouridine 5-phosphate  (cytosol)
   Genes: ((BDP_RS02270 or WP_003837315.1) and (BDP_RS02230 or WP_012901883.1)) or (BDP_RS07640 and unknown gene and BDP_RS03160 and unknown gene and BDP_RS05660 and unknown gene)

Genes: 401473.3.1036_5.peg, 401473.3.708_4.peg, 401473.3.709_1.peg, 401473.3.979_19.peg, 401473.3.263_12.peg, 401473.3.1038_6.peg, 401473.3.1039_14.peg, 401473.3.710_14.peg, 401473.3.1042_13.peg, BDP_RS04045, BDP_RS02270, WP_003837315.1, BDP_RS02230, WP_012901883.1, BDP_RS07640, BDP_RS03160, BDP_RS05660